Tetrahydrobiopterin biosynthesis in Pedionomus torquatus

Class: Cofactor biosynthesis. Proteins placed by automatic annotation (unreviewed entries).

Other members. Genes: Pts (PEDTOR_R08228, A0A7K6NMA8)
